Pathway: Histidine metabolism - Halobacillus naozhouensis
KEGG pathway hnz00340
Organism: Halobacillus naozhouensis (Prokaryotes > Bacteria > Bacilli > Halobacillus)
Derived from the reference map by orthology, which does not show that the pathway is active here.
Class: Metabolism > Amino acid metabolism

[Histidine biosynthesis, PRPP => histidine (module M00026, complete in this genome)]
1) 5-Phospho-alpha-D-ribose 1-diphosphate <=> 1-(5-Phospho-D-ribosyl)-ATP. 1-(5-Phospho-D-ribosyl)-ATP + Diphosphate <=> ATP + 5-Phospho-alpha-D-ribose 1-diphosphate (R01071, EC 2.4.2.17). Catalysed by ATP phosphoribosyltransferase: hisG (P9989_15350); ATP phosphoribosyltransferase regulatory subunit: P9989_15355.
2) 1-(5-Phospho-D-ribosyl)-ATP => Phosphoribosyl-AMP. 1-(5-Phospho-D-ribosyl)-ATP + H2O <=> Phosphoribosyl-AMP + Diphosphate (R04035, EC 3.6.1.31). Catalysed by phosphoribosyl-AMP cyclohydrolase / phosphoribosyl-ATP pyrophosphohydrolase: hisIE (P9989_15320).
3) Phosphoribosyl-AMP => 5-(5-Phospho-D-ribosylaminoformimino)-1-(5-phosphoribosyl)-imidazole-4-carboxamide. Phosphoribosyl-AMP + H2O <=> 5-(5-Phospho-D-ribosylaminoformimino)-1-(5-phosphoribosyl)-imidazole-4-carboxamide (R04037, EC 3.5.4.19). Catalysed by phosphoribosyl-AMP cyclohydrolase / phosphoribosyl-ATP pyrophosphohydrolase: hisIE.
4) 5-(5-Phospho-D-ribosylaminoformimino)-1-(5-phosphoribosyl)-imidazole-4-carboxamide <=> N-(5'-Phospho-D-1'-ribulosylformimino)-5-amino-1-(5''-phospho-D-ribosyl)-4-imidazolecarboxamide (R04640, EC 5.3.1.16). Catalysed by phosphoribosylformimino-5-aminoimidazole carboxamide ribotide isomerase: hisA (P9989_15330).
5) N-(5'-Phospho-D-1'-ribulosylformimino)-5-amino-1-(5''-phospho-D-ribosyl)-4-imidazolecarboxamide => D-erythro-1-(Imidazol-4-yl)glycerol 3-phosphate. N-(5'-Phospho-D-1'-ribulosylformimino)-5-amino-1-(5''-phospho-D-ribosyl)-4-imidazolecarboxamide + L-Glutamine <=> D-erythro-1-(Imidazol-4-yl)glycerol 3-phosphate + 1-(5'-Phosphoribosyl)-5-amino-4-imidazolecarboxamide + L-Glutamate (R04558, EC 4.3.2.10). Catalysed by imidazole glycerol-phosphate synthase subunit HisF: hisF (P9989_15325); imidazole glycerol-phosphate synthase subunit HisH: hisH (P9989_15335).
6) D-erythro-1-(Imidazol-4-yl)glycerol 3-phosphate => 3-(Imidazol-4-yl)-2-oxopropyl phosphate. D-erythro-1-(Imidazol-4-yl)glycerol 3-phosphate <=> 3-(Imidazol-4-yl)-2-oxopropyl phosphate + H2O (R03457, EC 4.2.1.19). Catalysed by imidazoleglycerol-phosphate dehydratase: hisB (P9989_15340).
7) 3-(Imidazol-4-yl)-2-oxopropyl phosphate <=> L-Histidinol phosphate. L-Histidinol phosphate + 2-Oxoglutarate <=> 3-(Imidazol-4-yl)-2-oxopropyl phosphate + L-Glutamate (R03243, EC 2.6.1.9). Catalysed by histidinol-phosphate aminotransferase: hisC (P9989_11830), hisC (P9989_03230).
8) L-Histidinol phosphate => L-Histidinol. L-Histidinol phosphate + H2O <=> L-Histidinol + Orthophosphate (R03013, EC 3.1.3.15). Catalysed by histidinol-phosphatase (PHP family): hisJ (P9989_14065), P9989_21280.
9) L-Histidinol => L-Histidinal. L-Histidinol + NAD+ <=> L-Histidinal + NADH + H+ (R03012, EC 1.1.1.23). Catalysed by histidinol dehydrogenase: hisD (P9989_15345), hisD (P9989_04055).
10) L-Histidinal => L-Histidine. L-Histidinal + H2O + NAD+ <=> L-Histidine + NADH + H+ (R01163, EC 1.1.1.23). Catalysed by histidinol dehydrogenase: hisD.

[Histidine degradation, histidine => N-formiminoglutamate => glutamate (module M00045, complete in this genome)]
1) L-Histidine => Urocanate. L-Histidine <=> Urocanate + Ammonia (R01168, EC 4.3.1.3). Catalysed by histidine ammonia-lyase: hutH (P9989_16105).
2) Urocanate => 4-Imidazolone-5-propanoate. 4-Imidazolone-5-propanoate <=> Urocanate + H2O (R02914, EC 4.2.1.49). Catalysed by urocanate hydratase: hutU (P9989_21060).
3) 4-Imidazolone-5-propanoate => N-Formimino-L-glutamate. 4-Imidazolone-5-propanoate + H2O <=> N-Formimino-L-glutamate (R02288, EC 3.5.2.7). Catalysed by imidazolonepropionase: hutI (P9989_21065).
4) N-Formimino-L-glutamate => N-Formyl-L-glutamate. Reaction R02286. No gene is listed for this step.
5) N-Formyl-L-glutamate => L-Glutamate. Reaction R00525. No gene is listed for this step.
  Alternative to steps 4-5: N-Formimino-L-glutamate => L-Glutamate. N-Formimino-L-glutamate + H2O <=> L-Glutamate + Formamide (R02285, EC 3.5.3.8). Catalysed by formiminoglutamase: P9989_21070.

[Further reactions]
  Imidazole-4-acetaldehyde => Imidazole-4-acetate. Imidazole-4-acetaldehyde + NAD+ + H2O <=> Imidazole-4-acetate + NADH + H+ (R04065, EC 1.2.1.3). Catalysed by aldehyde dehydrogenase (NAD+): P9989_04310, P9989_17995, P9989_18985, P9989_20790.
  N-Methylhistamine => Methylimidazole acetaldehyde. N-Methylhistamine + H2O + Oxygen <=> Methylimidazole acetaldehyde + Ammonia + Hydrogen peroxide (R04674, EC 1.4.3.4). Catalysed by monoamine oxidase: P9989_08760.

[Modules complete in this genome]
  Histidine biosynthesis, PRPP => histidine (M00026)
  Histidine degradation, histidine => N-formiminoglutamate => glutamate (M00045)
